Organism: Sorghum bicolor

Inferred computationally, by protein orthology, from the curated rice pathway; names of forms and residue numbers follow that pathway's proteins.

Steps (the source gives no order):

1. Conversion of L-Glu to L-Asp
Inputs: L-Glu + OA
Outputs: L-Asp + 2OG
Location: plastid stroma
Catalysed by: aspartate aminotransferase, L-aspartate:2-oxoglutarate transaminase activity (EC 2.6.1.1)
Where:
  L-Glu = L-glutamate(1-)
  OA = oxaloacetate(2-)
  L-Asp = L-aspartate(1-)
  2OG = 2-oxoglutarate(2-)
  aspartate aminotransferase = any of LOC110433801, LOC110435098, LOC110434826, LOC8062394
Follows, from another pathway: Asparaginase

2. Formation of L-Asn catalyzed by asparagine synthase
Inputs: L-Gln + L-Asp + ATP + H2O
Outputs: PPi + L-Glu + L-Asn + AMP
Location: cytosol
Catalysed by: asparagine synthetase, asparagine synthase (glutamine-hydrolyzing) activity (EC 6.3.5.4)
Where:
  L-Gln = L-glutamine zwitterion
  L-Asn = L-asparagine zwitterion
  asparagine synthetase = any of LOC8065772, LOC110430248
Follows, from another pathway: Aspartate aminotransferase

3. Formation of L-Asn catalyzed by aspartate-ammonia ligase
Inputs: L-Asp + NH3 + ATP
Outputs: PPi + L-Asn + AMP
Location: cytosol
Catalysed by: LOC8065772, aspartate-ammonia ligase activity (EC 6.3.1.1)

Members (6): LOC110430248, LOC110433801, LOC110434826, LOC110435098, LOC8062394, LOC8065772

These steps make up the pathway: Asparagine biosynthesis
Plant Reactome R-SBI-1119553; GO: obsolete L-asparagine biosynthetic process from oxaloacetate (GO:0019266)

Part of: Amino acid biosynthesis